Pathway: Non-homologous end-joining - Halyomorpha halys (brown marmorated stink bug)
KEGG pathway hhal03450
Organism: Halyomorpha halys (brown marmorated stink bug) (Eukaryotes > Animals > Insects > other Insecta)
The steps and any description are KEGG's general ones. This genome's genes are matched to them by orthology.
Class: Genetic Information Processing > Replication and repair

Nonhomologous end joining (NHEJ) eliminates DNA double-strand breaks (DSBs) by direct ligation. NHEJ involves binding of the KU heterodimer to double-stranded DNA ends, recruitment of DNA-PKcs (MRX complex in yeast), processing of ends, and recruitment of the DNA ligase IV (LIG4)-XRCC4 complex, which brings about ligation. A recent study shows that bacteria accomplish NHEJ using just two proteins (Ku and DNA ligase), whereas eukaryotes require many factors. NHEJ repairs DSBs at all stages of the cell cycle, bringing about the ligation of two DNA DSBs without the need for sequence homology, and so is error-prone.

## Genes
  Fen1 (106690627): flap endonuclease 1 [K04799; EC 3.1.-.-]
  DNAlig4 (106682730): DNA ligase 4 [K10777; EC 6.5.1.1]
  mre11 (106679363): double-strand break repair protein MRE11 [K10865]
  rad50 (106690291): DNA repair protein RAD50 isoform X1 [K10866; EC 3.6.-.-]
  Irbp (106680520): X-ray repair cross-complementing protein 5-like [K10884]
  106689919: X-ray repair cross-complementing protein 5-like [K10885]
  106690342: DNA repair protein XRCC4-like [K10886]
